Pyruvate metabolism in unclassified Lachnospiraceae (metagenomic species pangenome msp_0550)
Subsystem of Gut microbiome atlas model msp_0550, a genome-scale metabolic model of unclassified Lachnospiraceae (metagenomic species pangenome msp_0550). It holds 10 reactions.
The model file names no subsystems; reactions are grouped by the subsystem or pathway that their identifiers have in BiGG, VMH, KEGG or MetaCyc, so a group may be only a fragment of its pathway.

reaction | equation | compartment | EC | gene rule | PMID
(S)-Malate:NADP+ oxidoreductase(oxaloacetate-decarboxylating) | NAD + L-Malate <=> NADH + CO2 + Pyruvate | cytosol | 1.1.1.38, 1.1.1.39, 1.1.1.40, 4.1.1.3 | - | -
ATP:pyruvate,water phosphotransferase | H2O + ATP + Pyruvate => Phosphate + AMP + Phosphoenolpyruvate + H+ | cytosol | 2.7.9.2 | - | -
ATP:pyruvate,orthophosphate phosphotransferase | PPi + AMP + Phosphoenolpyruvate => ATP + Phosphate + Pyruvate + H+ | cytosol | 2.7.9.1 | - | -
Acetyl-CoA:formate C-acetyltransferase | CoA + Pyruvate => Acetyl-CoA + Formate | cytosol | 2.3.1.54 | - | -
Acetyl-CoA:propanoate CoA-transferase | Acetyl-CoA + Propionate <=> Acetate + Propionyl-CoA | cytosol | 2.8.3.1 | - | -
(S)-Malate:NADP+ oxidoreductase(oxaloacetate-decarboxylating) | NADP + L-Malate <=> NADPH + CO2 + Pyruvate | cytosol | 1.1.1.38, 1.1.1.39, 1.1.1.40, 4.1.1.3 | - | -
NTP:pyruvate O2-phosphotransferase | Phosphoenolpyruvate + NDP => Pyruvate + NTP | cytosol | 2.7.1.40 | - | -
Oxaloacetate carboxy-lyase | Oxaloacetate + H+ => CO2 + Pyruvate | cytosol | 4.1.1.3 | - | -
S-(2-Hydroxyacyl)glutathione hydrolase | H2O + (R)-S-Lactoylglutathione => GSH + H+ + D-Lactate | cytosol | 3.1.2.6 | - | -
(R)-S-Lactoylglutathione methylglyoxal-lyase (isomerizing) | (R)-S-Lactoylglutathione => GSH + 2-Oxopropanal | cytosol | 4.4.1.5 | - | -